A KEGG organism pathway
Organism: Dromaius novaehollandiae (emu) (Eukaryotes > Animals > Birds > Palaeognathae)
Derived from the reference map by orthology, which does not show that the pathway is active here.

Reactions:
- L-Tyrosine => L-Tyrosyl-tRNA(Tyr). ATP + L-Tyrosine + tRNA(Tyr) <=> AMP + Diphosphate + L-Tyrosyl-tRNA(Tyr) (R02918, EC 6.1.1.1). Catalysed by tyrosyl-tRNA synthetase: YARS1 (112982095), YARS2 (112995064).
- L-Alanine => L-Alanyl-tRNA. ATP + L-Alanine + tRNA(Ala) <=> AMP + Diphosphate + L-Alanyl-tRNA (R03038, EC 6.1.1.7). Catalysed by alanyl-tRNA synthetase: AARS1 (112985430), AARS2 (112997148).
- L-Arginine => L-Arginyl-tRNA(Arg). ATP + L-Arginine + tRNA(Arg) <=> AMP + Diphosphate + L-Arginyl-tRNA(Arg) (R03646, EC 6.1.1.19). Catalysed by arginyl-tRNA synthetase: RARS2 (112979341), RARS1 (112982228).
- L-Asparagine => L-Asparaginyl-tRNA(Asn). ATP + L-Asparagine + tRNA(Asn) <=> AMP + Diphosphate + L-Asparaginyl-tRNA(Asn) (R03648, EC 6.1.1.22). Catalysed by asparaginyl-tRNA synthetase: NARS2 (112980920), NARS1 (112985191).
- L-Asparaginyl-tRNA(Asn) => L-Aspartyl-tRNA(Asn). L-Asparaginyl-tRNA(Asn) + L-Glutamate + Orthophosphate + ADP <=> L-Aspartyl-tRNA(Asn) + L-Glutamine + ATP + H2O (R04212, EC 6.3.5.6). Catalysed by aspartyl-tRNA(Asn)/glutamyl-tRNA(Gln) amidotransferase subunit A: QRSL1 (112995166); aspartyl-tRNA(Asn)/glutamyl-tRNA(Gln) amidotransferase subunit B: GATB (112985950); aspartyl-tRNA(Asn)/glutamyl-tRNA(Gln) amidotransferase subunit C: GATC (112994675).
- L-Cysteine => L-Cysteinyl-tRNA(Cys). ATP + L-Cysteine + tRNA(Cys) <=> AMP + Diphosphate + L-Cysteinyl-tRNA(Cys) (R03650, EC 6.1.1.16). Catalysed by cysteinyl-tRNA synthetase: CARS1 (112978960), CARS2 (112984529).
- L-Glutamine => Glutaminyl-tRNA. ATP + L-Glutamine + tRNA(Gln) <=> AMP + Diphosphate + Glutaminyl-tRNA (R03652, EC 6.1.1.18). Catalysed by glutaminyl-tRNA synthetase: QARS1 (112984686).
- Glutaminyl-tRNA => L-Glutamyl-tRNA(Gln). Glutaminyl-tRNA + L-Glutamate + Orthophosphate + ADP <=> L-Glutamyl-tRNA(Gln) + L-Glutamine + ATP + H2O (R03905, EC 6.3.5.7). Catalysed by aspartyl-tRNA(Asn)/glutamyl-tRNA(Gln) amidotransferase subunit A: QRSL1; aspartyl-tRNA(Asn)/glutamyl-tRNA(Gln) amidotransferase subunit B: GATB; aspartyl-tRNA(Asn)/glutamyl-tRNA(Gln) amidotransferase subunit C: GATC.
- Glycine => Glycyl-tRNA(Gly). ATP + Glycine + tRNA(Gly) <=> AMP + Diphosphate + Glycyl-tRNA(Gly) (R03654, EC 6.1.1.14). Catalysed by glycyl-tRNA synthetase: GARS1 (112981105).
- L-Histidine => L-Histidyl-tRNA(His). ATP + L-Histidine + tRNA(His) <=> AMP + Diphosphate + L-Histidyl-tRNA(His) (R03655, EC 6.1.1.21). Catalysed by histidyl-tRNA synthetase: 112986291, HARS1 (112986294).
- L-Isoleucine => L-Isoleucyl-tRNA(Ile). ATP + L-Isoleucine + tRNA(Ile) <=> AMP + Diphosphate + L-Isoleucyl-tRNA(Ile) (R03656, EC 6.1.1.5). Catalysed by isoleucyl-tRNA synthetase: IARS1 (112984565), IARS2 (112987809).
- L-Leucine => L-Leucyl-tRNA. ATP + L-Leucine + tRNA(Leu) <=> AMP + Diphosphate + L-Leucyl-tRNA (R03657, EC 6.1.1.4). Catalysed by leucyl-tRNA synthetase: LARS2 (112979662), LARS1 (112994123).
- L-Lysine => L-Lysyl-tRNA. ATP + L-Lysine + tRNA(Lys) <=> AMP + Diphosphate + L-Lysyl-tRNA (R03658, EC 6.1.1.6). Catalysed by lysyl-tRNA synthetase, class II: KARS1 (112985579).
- L-Methionine => L-Methionyl-tRNA. ATP + L-Methionine + tRNA(Met) <=> AMP + Diphosphate + L-Methionyl-tRNA (R03659, EC 6.1.1.10). Catalysed by methionyl-tRNA synthetase: MARS1 (112979864), MARS2 (112990885).
- L-Methionyl-tRNA + 10-Formyltetrahydrofolate <=> Tetrahydrofolate + N-Formylmethionyl-tRNA (R03940, EC 2.1.2.9). Catalysed by methionyl-tRNA formyltransferase: MTFMT (112996319).
- L-Phenylalanine => L-Phenylalanyl-tRNA(Phe). ATP + L-Phenylalanine + tRNA(Phe) <=> AMP + Diphosphate + L-Phenylalanyl-tRNA(Phe) (R03660, EC 6.1.1.20). Catalysed by phenylalanyl-tRNA synthetase alpha chain: FARS2 (112992048); phenylalanyl-tRNA synthetase beta chain: FARSB (112988918).
- L-Proline => L-Prolyl-tRNA(Pro). ATP + L-Proline + tRNA(Pro) <=> AMP + Diphosphate + L-Prolyl-tRNA(Pro) (R03661, EC 6.1.1.15). Catalysed by prolyl-tRNA synthetase: PARS2 (112985952); bifunctional glutamyl/prolyl-tRNA synthetase: EPRS1 (112987776).
- L-Serine => L-Seryl-tRNA(Ser). ATP + L-Serine + tRNA(Ser) <=> AMP + Diphosphate + L-Seryl-tRNA(Ser) (R03662, EC 6.1.1.11). Catalysed by seryl-tRNA synthetase: SARS1 (112996861).
- L-Threonine => L-Threonyl-tRNA(Thr). ATP + L-Threonine + tRNA(Thr) <=> AMP + Diphosphate + L-Threonyl-tRNA(Thr) (R03663, EC 6.1.1.3). Catalysed by threonyl-tRNA synthetase: TARS1 (112982176), TARS3 (112991125).
- L-Tryptophan => L-Tryptophanyl-tRNA(Trp). ATP + L-Tryptophan + tRNA(Trp) <=> AMP + Diphosphate + L-Tryptophanyl-tRNA(Trp) (R03664, EC 6.1.1.2). Catalysed by tryptophanyl-tRNA synthetase: WARS2 (112985906), WARS1 (112989943).
- L-Aspartate => L-Aspartyl-tRNA(Asp). tRNA(Asp) + L-Aspartate + ATP <=> L-Aspartyl-tRNA(Asp) + Diphosphate + AMP (R05577, EC 6.1.1.12). Catalysed by aspartyl-tRNA synthetase: DARS2 (112983675); aspartyl-tRNA synthetase: DARS1 (112988319).
- L-Glutamate => L-Glutamyl-tRNA(Glu). tRNA(Glu) + L-Glutamate + ATP <=> L-Glutamyl-tRNA(Glu) + Diphosphate + AMP (R05578, EC 6.1.1.17). Catalysed by glutamyl-tRNA synthetase: EARS2 (112985403); bifunctional glutamyl/prolyl-tRNA synthetase: EPRS1.
- L-Serine => L-Seryl-tRNA(Sec). ATP + L-Serine + tRNA(Sec) <=> AMP + Diphosphate + L-Seryl-tRNA(Sec) (R08218, EC 6.1.1.11). Catalysed by seryl-tRNA synthetase: SARS1.
- L-Seryl-tRNA(Sec) => O-Phosphoseryl-tRNA(Sec). L-Seryl-tRNA(Sec) + ATP <=> O-Phosphoseryl-tRNA(Sec) + ADP (R08223, EC 2.7.1.164). Catalysed by O-phosphoseryl-tRNA(Sec) kinase: PSTK (112994033).
- O-Phosphoseryl-tRNA(Sec) => L-Selenocysteinyl-tRNA(Sec). O-Phosphoseryl-tRNA(Sec) + Selenophosphoric acid + H2O <=> L-Selenocysteinyl-tRNA(Sec) + 2 Orthophosphate (R08224, EC 2.9.1.2). Catalysed by O-phospho-L-seryl-tRNASec:L-selenocysteinyl-tRNA synthase: SEPSECS (112995473).

Other genes on the map:
- KEF71_t08 (64985689): tRNA Ala [K14218]
- KEF71_t16 (64985679): tRNA Arg [K14219]
- KEF71_t09 (64985690): tRNA Asn [K14220]
- KEF71_t13 (64985693): tRNA Asp [K14221]
- KEF71_t10 (64985691): tRNA Cys [K14222]
- KEF71_t05 (64985687): tRNA Gln [K14223]
- KEF71_t22 (64985682): tRNA Glu [K14224]
- KEF71_t15 (64985678): tRNA Gly [K14225]
- KEF71_t17 (64985680): tRNA His [K14226]
- KEF71_t04 (64985674): tRNA Ile [K14227]
- KEF71_t03 (64985686): tRNA Leu [K14228]
- KEF71_t14 (64985677): tRNA Lys [K14229]
- KEF71_t06 (64985688): tRNA Met [K14230]
- KEF71_t01 (64985697): tRNA Phe [K14231]
- KEF71_t21 (64985696): tRNA Pro [K14232]
- KEF71_t12 (64985676): tRNA Ser [K14233]
- KEF71_t07 (64985675): tRNA Trp [K14235]
- KEF71_t11 (64985692): tRNA Tyr [K14236]

The pathway described above: Aminoacyl-tRNA biosynthesis - Dromaius novaehollandiae (emu)
KEGG pathway dne00970
Class: Genetic Information Processing > Translation
